One subsystem of YL32 (AGStecher/OMM12-Resource), a genome-scale metabolic model of Enterocloster clostridioformis: 3 reactions and 2 genes.

1. L-arginine carboxy-lyase (agmatine-forming), EC 4.1.1.19
   H+ + L-Arginine -> CO2 + Agmatine  (cytosol)
   Genes: QQQ98140_1
   KEGG R00566; MetaNetX MNXR95940

2. Agmatine iminohydrolase, EC 3.5.3.12
   H2O + Agmatine -> NH3 + N-Carbamoylputrescine  (cytosol)
   Genes: QQQ98813_1
   KEGG R01416; MetaNetX MNXR95529

3. N-Carbamoylputrescine amidohydrolase, EC 3.5.1.53
   H2O + 2 H+ + N-Carbamoylputrescine -> CO2 + NH3 + Putrescine  (cytosol)
   Genes: QQQ98813_1
   KEGG R01152; MetaNetX MNXR96800

Genes: QQQ98140_1, QQQ98813_1

Subsystem: L-arginine degradation IV (arginine decarboxylase/agmatine deiminase pathway)